Isopentenyl diphosphate biosynthesis via DXP pathway in Desulfovibrio psychrotolerans

Class: Isoprenoid biosynthesis. Proteins placed by automatic annotation (unreviewed entries).

Sub-pathway: isopentenyl diphosphate from 1-deoxy-D-xylulose 5-phosphate
Step 1 of 6: 1-deoxy-D-xylulose-5-phosphate reductoisomerase (EC 1.1.1.267). Genes: dxr (DSM19430T_18640, A0A7J0BTY9)
  2-C-methyl-D-erythritol 4-phosphate + NADP(+) = 1-deoxy-D-xylulose 5-phosphate + NADPH + H(+) [RHEA:13717]
Step 3 of 6: 4-(cytidine 5'-diphospho)-2-C-methyl-D-erythritol kinase (EC 2.7.1.148). Genes: ispE (DSM19430T_30600, A0A7J0BXE6)
  4-CDP-2-C-methyl-D-erythritol + ATP = 4-CDP-2-C-methyl-D-erythritol 2-phosphate + ADP + H(+) [RHEA:18437]
Step 4 of 6: 2-C-methyl-D-erythritol 2,4-cyclodiphosphate synthase (EC 4.6.1.12); 2-C-methyl-D-erythritol 4-phosphate cytidylyltransferase (EC 2.7.7.60). Genes: ispDF (DSM19430T_30340, A0A7J0BXB8)
  4-CDP-2-C-methyl-D-erythritol 2-phosphate = 2-C-methyl-D-erythritol 2,4-cyclic diphosphate + CMP [RHEA:23864]
  2-C-methyl-D-erythritol 4-phosphate + CTP + H(+) = 4-CDP-2-C-methyl-D-erythritol + diphosphate [RHEA:13429]
Step 5 of 6: (E)-4-hydroxy-3-methylbut-2-enyl-diphosphate synthase (flavodoxin) (EC 1.17.7.3). Genes: ispG (DSM19430T_05610, A0A7J0BQ92)
  (2E)-4-hydroxy-3-methylbut-2-enyl diphosphate + oxidized [flavodoxin] + H2O + 2 H(+) = 2-C-methyl-D-erythritol 2,4-cyclic diphosphate + reduced [flavodoxin] [RHEA:43604]
Step 6 of 6: 4-hydroxy-3-methylbut-2-enyl diphosphate reductase (EC 1.17.7.4). Genes: ispH (DSM19430T_28610, A0A7J0BWV0)
  dimethylallyl diphosphate + 2 oxidized [2Fe-2S]-[ferredoxin] + H2O = (2E)-4-hydroxy-3-methylbut-2-enyl diphosphate + 2 reduced [2Fe-2S]-[ferredoxin] + 2 H(+) [RHEA:24825]
  isopentenyl diphosphate + 2 oxidized [2Fe-2S]-[ferredoxin] + H2O = (2E)-4-hydroxy-3-methylbut-2-enyl diphosphate + 2 reduced [2Fe-2S]-[ferredoxin] + 2 H(+) [RHEA:24488]
